Pathway: Pentose and glucuronate interconversions - Citrobacter amalonaticus Y19
KEGG pathway cama00040
Organism: Citrobacter amalonaticus Y19 (Prokaryotes > Bacteria > Enterobacteria > Citrobacter)
Projected from a reference pathway through KEGG orthologs, so not all of it need apply to this organism.
Class: Metabolism > Carbohydrate metabolism

Glucuronate degradation, glucuronate => pyruvate + glyceraldehyde-3P (module M00061, complete in this genome):
1) D-Glucuronate <=> D-Fructuronate (R01482, EC 5.3.1.12). Catalysed by glucuronate isomerase: F384_17045.
2) D-Fructuronate <=> D-Mannonate. D-Mannonate + NAD+ <=> D-Fructuronate + NADH + H+ (R02454, EC 1.1.1.57). Catalysed by fructuronate reductase: F384_06830.
3) D-Mannonate <=> 2-Dehydro-3-deoxy-D-gluconate. D-Mannonate <=> 2-Dehydro-3-deoxy-D-gluconate + H2O (R05606, EC 4.2.1.8). Catalysed by mannonate dehydratase: F384_11660; mannonate dehydratase: F384_06820, F384_07005.
4) 2-Dehydro-3-deoxy-D-gluconate <=> 2-Dehydro-3-deoxy-6-phospho-D-gluconate. ATP + 2-Dehydro-3-deoxy-D-gluconate <=> ADP + 2-Dehydro-3-deoxy-6-phospho-D-gluconate (R01541, EC 2.7.1.45). Catalysed by 2-dehydro-3-deoxygluconokinase: F384_19110, F384_19270.
5) 2-Dehydro-3-deoxy-6-phospho-D-gluconate <=> Pyruvate + D-Glyceraldehyde 3-phosphate. 2-Dehydro-3-deoxy-6-phospho-D-gluconate <=> D-Glyceraldehyde 3-phosphate + Pyruvate (R05605, EC 4.1.2.14). Catalysed by 2-dehydro-3-deoxyphosphogluconate aldolase / (4S)-4-hydroxy-2-oxoglutarate aldolase: F384_04935, F384_08935; 2-dehydro-3-deoxy-phosphogluconate aldolase: F384_19940.

Galacturonate degradation, bacteria, galacturonate => pyruvate + glyceraldehyde-3P (module M00631, complete in this genome):
1) D-Galacturonate <=> D-Tagaturonate (R01983, EC 5.3.1.12). Catalysed by glucuronate isomerase: F384_17045.
2) D-Tagaturonate => D-Altronate. D-Altronate + NAD+ <=> D-Tagaturonate + NADH + H+ (R02555, EC 1.1.1.58). Catalysed by tagaturonate reductase: F384_06985.
3) D-Altronate => 2-Dehydro-3-deoxy-D-gluconate. D-Altronate <=> 2-Dehydro-3-deoxy-D-gluconate + H2O (R01540, EC 4.2.1.7). Catalysed by altronate hydrolase: F384_17040.
4) 2-Dehydro-3-deoxy-D-gluconate <=> 2-Dehydro-3-deoxy-6-phospho-D-gluconate. Reaction R01541 (F384_19110, F384_19270), as in step 4 of module M00061.
5) 2-Dehydro-3-deoxy-6-phospho-D-gluconate <=> Pyruvate + D-Glyceraldehyde 3-phosphate. Reaction R05605 (F384_04935, F384_08935, F384_19940), as in step 5 of module M00061.

Further reactions:
- UDP-glucose <=> UDP-glucuronate. UDP-glucose + H2O + 2 NAD+ <=> UDP-glucuronate + 2 NADH + 2 H+ (R00286, EC 1.1.1.22). Catalysed by UDPglucose 6-dehydrogenase: F384_10925.
- Xylitol <=> D-Xylulose. Xylitol + NAD+ <=> D-Xylulose + NADH + H+ (R01896, EC 1.1.1.14). Catalysed by L-iditol 2-dehydrogenase: F384_05800.
- D-Xylulose <=> D-Xylulose 5-phosphate. ATP + D-Xylulose <=> ADP + D-Xylulose 5-phosphate (R01639, EC 2.7.1.17). Catalysed by xylulokinase: F384_19335.
- Pectin => Pectate. Pectin + n H2O <=> n Methanol + Pectate (R02362, EC 3.1.1.11). Catalysed by pectinesterase: F384_03500.
- D-Glucose 1-phosphate => UDP-glucose. UTP + D-Glucose 1-phosphate <=> Diphosphate + UDP-glucose (R00289, EC 2.7.7.9). Catalysed by UTP--glucose-1-phosphate uridylyltransferase: F384_10990, F384_08195.
- L-Gulonate <=> D-Fructuronate. L-Gulonate + NAD+ <=> D-Fructuronate + NADH + H+ (R10848, EC 1.1.1.380). Catalysed by L-gulonate 5-dehydrogenase: F384_06810.
- 3-Dehydro-L-gulonate => 3-Dehydro-L-gulonate 6-phosphate. 3-Dehydro-L-gulonate + ATP <=> 3-Dehydro-L-gulonate 6-phosphate + ADP (R07127, EC 2.7.1.53). Catalysed by L-xylulokinase: F384_21800.
- 3-Dehydro-L-gulonate 6-phosphate => L-Xylulose 5-phosphate. 3-Dehydro-L-gulonate 6-phosphate + H+ <=> L-Xylulose 5-phosphate + CO2 (R07125, EC 4.1.1.85). Catalysed by 3-dehydro-L-gulonate-6-phosphate decarboxylase: ulaD (F384_24110).
- L-Xylulose <=> L-Xylulose 5-phosphate. ATP + L-Xylulose <=> ADP + L-Xylulose 5-phosphate (R01901, EC 2.7.1.53). Catalysed by L-xylulokinase: F384_21800.
- L-Xylulose <=> L-Xylulose 1-phosphate. ATP + L-Xylulose <=> ADP + L-Xylulose 1-phosphate (R01902, EC 2.7.1.5). Catalysed by rhamnulokinase: F384_21220.
- L-Xylulose 1-phosphate <=> Glycerone phosphate + Glycolaldehyde (R01785, EC 4.1.2.19). Catalysed by rhamnulose-1-phosphate aldolase: F384_21210.
- D-Xylonate <=> 2-Dehydro-3-deoxy-D-xylonate. D-Xylonate <=> 2-Dehydro-3-deoxy-D-xylonate + H2O (R02429, EC 4.2.1.82). Catalysed by xylonate dehydratase: F384_16505, F384_04745.
- 2-Dehydro-3-deoxy-D-xylonate <=> Pyruvate. 2-Dehydro-3-deoxy-D-xylonate <=> Pyruvate + Glycolaldehyde (R01782, EC 4.1.2.28). Catalysed by 2-dehydro-3-deoxy-D-pentonate aldolase: F384_04805, F384_18625, F384_21250, F384_04750.
- D-Xylose <=> D-Xylulose (R01432, EC 5.3.1.5). Catalysed by xylose isomerase: F384_19340.
- 5-Dehydro-4-deoxy-D-glucuronate <=> (4S)-4,6-Dihydroxy-2,5-dioxohexanoate (R04383, EC 5.3.1.17). Catalysed by 4-deoxy-L-threo-5-hexosulose-uronate ketol-isomerase: F384_15410.
- 4-Deoxy-L-threo-hex-4-enopyranuronate <=> 5-Dehydro-4-deoxy-D-glucuronate (R13196, EC 4.2.99.25). Catalysed by unsaturated pyranuronate lyase: F384_15400.
- 2-Dehydro-3-deoxy-D-gluconate <=> (4S)-4,6-Dihydroxy-2,5-dioxohexanoate. 2-Dehydro-3-deoxy-D-gluconate + NAD+ <=> (4S)-4,6-Dihydroxy-2,5-dioxohexanoate + NADH + H+ (R01542, EC 1.1.1.127). Catalysed by 2-dehydro-3-deoxy-D-gluconate 5-dehydrogenase: F384_06005, F384_15405.
- D-Ribulose 5-phosphate <=> D-Xylulose 5-phosphate (R01529, EC 5.1.3.1). Catalysed by ribulose-phosphate 3-epimerase: F384_16555, F384_18400.
- D-Arabinose <=> D-Ribulose (R01577, EC 5.3.1.3). Catalysed by L-fucose/D-arabinose isomerase: fucI (F384_15190).
- D-Ribulose <=> D-Ribulose 5-phosphate. ATP + D-Ribulose <=> ADP + D-Ribulose 5-phosphate (R01526, EC 2.7.1.16, 2.7.1.47). Catalysed by L-ribulokinase: F384_00325; D-ribulokinase: F384_13955.
- D-Ribulose => D-Ribulose 1-phosphate. ATP + D-Ribulose <=> ADP + D-Ribulose 1-phosphate (R12695, EC 2.7.1.51). Catalysed by L-fuculokinase: F384_15195.
- L-Arabinose <=> L-Ribulose (R01761, EC 5.3.1.4). Catalysed by L-arabinose isomerase: F384_00320.
- L-Ribulose <=> L-Ribulose 5-phosphate. ATP + L-Ribulose <=> ADP + L-Ribulose 5-phosphate (R02439, EC 2.7.1.16). Catalysed by L-ribulokinase: F384_00325.
- L-Ribulose 5-phosphate <=> L-Xylulose 5-phosphate (R03244, EC 5.1.3.22). Catalysed by L-ribulose-5-phosphate 3-epimerase: F384_21795.
- L-Ribulose 5-phosphate <=> D-Xylulose 5-phosphate (R05850, EC 5.1.3.4). Catalysed by L-ribulose-5-phosphate 4-epimerase: araD (F384_21765), araD (F384_00315).

Modules complete in this genome:
- Glucuronate degradation, glucuronate => pyruvate + glyceraldehyde-3P (M00061)
- Galacturonate degradation, bacteria, galacturonate => pyruvate + glyceraldehyde-3P (M00631)
